Organism: Vibrio ruber DSM 16370. Proteins placed by automatic annotation (unreviewed entries).

Sub-pathway: thiamine phosphate from 4-amino-2-methyl-5-diphosphomethylpyrimidine and 4-methyl-5-(2-phosphoethyl)-thiazole
Step 1 of 1: thiamine phosphate synthase (EC 2.5.1.3). Genes: thiE (VR7878_03117, A0A1R4LR10)
  4-methyl-5-(2-phosphooxyethyl)-thiazole + 4-amino-2-methyl-5-(diphosphooxymethyl)pyrimidine + H(+) = thiamine phosphate + diphosphate [RHEA:22328]
  2-[(2R,5Z)-2-carboxy-4-methylthiazol-5(2H)-ylidene]ethyl phosphate + 4-amino-2-methyl-5-(diphosphooxymethyl)pyrimidine + 2 H(+) = thiamine phosphate + CO2 + diphosphate [RHEA:47844]
  2-(2-carboxy-4-methylthiazol-5-yl)ethyl phosphate + 4-amino-2-methyl-5-(diphosphooxymethyl)pyrimidine + 2 H(+) = thiamine phosphate + CO2 + diphosphate [RHEA:47848]

Sub-pathway: thiamine diphosphate from thiamine phosphate
Step 1 of 1: thiamine-phosphate kinase (EC 2.7.4.16). Genes: thiL (VR7878_01108, A0A1R4LFI5)
  thiamine phosphate + ATP = thiamine diphosphate + ADP [RHEA:15913]

Not placed at a step:
Member: tRNA uracil 4-sulfurtransferase (EC 2.8.1.4). Genes: thiI (VR7878_00304, A0A1R4L9Z8)
  [ThiI sulfur-carrier protein]-S-sulfanyl-L-cysteine + a uridine in tRNA + 2 reduced [2Fe-2S]-[ferredoxin] + ATP + H(+) = [ThiI sulfur-carrier protein]-L-cysteine + a 4-thiouridine in tRNA + 2 oxidized [2Fe-2S]-[ferredoxin] + AMP + diphosphate [RHEA:24176]
  [ThiS sulfur-carrier protein]-C-terminal Gly-Gly-AMP + S-sulfanyl-L-cysteinyl-[cysteine desulfurase] + AH2 = [ThiS sulfur-carrier protein]-C-terminal-Gly-aminoethanethioate + L-cysteinyl-[cysteine desulfurase] + A + AMP + 2 H(+) [RHEA:43340]
Member: phosphomethylpyrimidine synthase (EC 4.1.99.17). Genes: thiC (VR7878_03116, A0A1R4LQW9)
  5-amino-1-(5-phospho-beta-D-ribosyl)imidazole + S-adenosyl-L-methionine = 4-amino-2-methyl-5-(phosphooxymethyl)pyrimidine + CO + 5'-deoxyadenosine + formate + L-methionine + 3 H(+) [RHEA:24840]
Member: thiazole synthase (EC 2.8.1.10). Genes: thiG (VR7878_03120, A0A1R4LQP5)
  [ThiS sulfur-carrier protein]-C-terminal-Gly-aminoethanethioate + 2-iminoacetate + 1-deoxy-D-xylulose 5-phosphate = [ThiS sulfur-carrier protein]-C-terminal Gly-Gly + 2-[(2R,5Z)-2-carboxy-4-methylthiazol-5(2H)-ylidene]ethyl phosphate + 2 H2O + H(+) [RHEA:26297]
Other members. Genes: thiD (VR7878_00743, A0A1R4LCR0)

Pathway: thiamine diphosphate biosynthesis (cofactor biosynthesis) in Vibrio ruber DSM 16370.
